A KEGG organism pathway
Organism: Oligella ureolytica (Prokaryotes > Bacteria > Betaproteobacteria > Oligella)
The steps and any description are KEGG's general ones. This genome's genes are matched to them by orthology.

Reactions
* dTDP-glucose => dTDP-4-oxo-6-deoxy-D-glucose. dTDP-glucose <=> dTDP-4-oxo-6-deoxy-D-glucose + H2O (R06513, EC 4.2.1.46). Catalysed by dTDP-glucose 4,6-dehydratase: I6G29_01415, rfbB (I6G29_08725).
* (S)-4-Hydroxymandelate => 4-Hydroxyphenylglyoxylate. (S)-4-Hydroxymandelate + Oxygen <=> 4-Hydroxyphenylglyoxylate + Hydrogen peroxide (R06633, EC 1.1.3.46). Catalysed by 4-hydroxymandelate oxidase: I6G29_10405.

The pathway described above: Biosynthesis of vancomycin group antibiotics - Oligella ureolytica
KEGG pathway oue01055
Class: Metabolism > Metabolism of terpenoids and polyketides
